Phenylalanine Biosynthesis (SMP0390447)

Organism: Escherichia coli str. K-12 substr. MG1655
Category: Metabolite Pathway / Metabolic
Propagated by homology from SMP0000827

Summary:
The phenylalaline biosynthesis pathways is connected with the chorismate biosynthesis pathway. Chorismate biosynthesis produce the chorismate, which further be converted to prephenate by P-protein. Combined with cofactor, H+, prephenate has been further converted to phenylpyruvic acid by P-protein with generated water and carbon dioxide. Phenylalanine transaminase catalyzes phenylpyruvic acid to phenylalaline, and also convert glutamic acid to oxoglutaric acid. Phenylalaline will be further used in phenylalaline metabolism.

Genes in the diagram:
smc, ICJKHHIM_00069, pilQ

Compounds and other labels in the diagram:
Carbon dioxide; Chorismate; Hydrogen Ion; L-Glutamic acid; L-Phenylalanine; Oxoglutaric acid; Phenylpyruvic acid; Prephenate; Water